Photosynthesis > photorespiration > aminotransferase activities
Aegilops tauschii, MapMan bin assignment (PLAZA 5.0)

Identifier: 1.3.3
Parent bin: Photosynthesis > photorespiration
Child terms with annotated genes: Photosynthesis > photorespiration > aminotransferase activities > glutamate-glyoxylate transaminase (1); Photosynthesis > photorespiration > aminotransferase activities > serine-glyoxylate transaminase (1)

Photosynthesis > photorespiration > aminotransferase activities > glutamate-glyoxylate transaminase (1):
AET2Gv20589200

Photosynthesis > photorespiration > aminotransferase activities > serine-glyoxylate transaminase (1):
AET7Gv20596600
